L-proline degradation into L-glutamate in Microbispora bryophytorum

Class: Amino-acid degradation. Proteins placed by automatic annotation (unreviewed entries).

Sub-pathway: L-glutamate from L-proline
Step 1 of 2: proline dehydrogenase (EC 1.5.5.2). Genes: putA (GCM10011574_67770, A0A8H9LHD1)
  L-proline + a quinone = (S)-1-pyrroline-5-carboxylate + a quinol + H(+) [RHEA:23784]
Step 2 of 2: L-glutamate gamma-semialdehyde dehydrogenase (EC 1.2.1.88). Genes: pruA (GCM10011574_67760, A0A8H9LDH4)
  L-glutamate 5-semialdehyde + NAD(+) + H2O = L-glutamate + NADH + 2 H(+) [RHEA:30235]
